# ABC transporters - Streptomyces vietnamensis
KEGG pathway svt02010
Organism: Streptomyces vietnamensis (Prokaryotes > Bacteria > Actinomycetota > Streptomyces)
Genes are placed on KEGG's reference pathway by orthology. The organism may not use every step.
Class: Environmental Information Processing > Membrane transport

[Interactions and regulation (reference wiring, genes placed by orthology)]
  Key: -> activation, -| inhibition, => induced expression, =| repressed expression, --- binding, -+- dissociation, ..> indirect effect, -/- lost interaction, ... state change.
  Orthophosphate is linked to the complex of pstB + SVTN_20375 [pstA] + SVTN_20380 [pstC] + SVTN_17565 [pstS]/SVTN_20385 [pstS] (relation type not given)
  Teichoic acid is linked to the complex of SVTN_14605 [tagH]/SVTN_31605 [tagH] + SVTN_14600 [tagG]/SVTN_31600 [tagG] (relation type not given)
  Taurine is linked to the complex of SVTN_03230 [tauB] + SVTN_03220 [tauC] + SVTN_03225 [tauA] (relation type not given)
  Alkanesulfonate is linked to the complex of SVTN_05385 [ssuB]/SVTN_29560 [ssuB]/SVTN_35095 [ssuB] + SVTN_05380 [ssuC]/SVTN_29555 [ssuC]/SVTN_31320 [ssuC] + SVTN_05390 [ssuA] group (SVTN_05390 [ssuA], SVTN_29565 [ssuA], SVTN_31315 [ssuA], SVTN_31330 [ssuA], SVTN_35105 [ssuA]) (relation type not given)
  Hemine is linked to the complex of SVTN_30415 [hrtA] + SVTN_30410 [hrtB] (relation type not given)
  Oleandomycin is linked to the complex of SVTN_11010 [oleC4] + SVTN_11015 [oleC5] (relation type not given)
  Spermidine/Putrescine is linked to the complex of SVTN_27405 [potA] + SVTN_27410 [potB]/SVTN_36645 [potB] + SVTN_27415 [potC]/SVTN_36640 [potC] + SVTN_27340 [potD]/SVTN_27400 [potD]/SVTN_36650 [potD] (relation type not given)
  Thiamine is linked to the complex of SVTN_27300 [thiQ] + SVTN_27295 [thiP] + SVTN_27290 [thiB] (relation type not given)
  Molybdate is linked to the complex of SVTN_05160 [modC] + SVTN_34450 [modA] (relation type not given)
  L-Glutamate is linked to the complex of SVTN_27860 [gluA]/SVTN_34805 [gluA] + SVTN_27845 [gluD]/SVTN_34820 [gluD] + SVTN_27850 [gluC]/SVTN_34815 [gluC] + SVTN_27855 [gluB]/SVTN_34810 [gluB] (relation type not given)
  2-Aminoethylphosphonate is linked to the complex of SVTN_14010 [phnV] + SVTN_14020 [phnT] + SVTN_14005 [phnS] + SVTN_14015 [phnU] (relation type not given)
  Maltose/Maltodextrin is linked to SVTN_20760 [msmX] (relation type not given)
  Betaine/Choline/L-Proline is linked to the complex of SVTN_07540 [proV]/SVTN_37015 [proV] + SVTN_07535 [proW]/SVTN_37020 [proW] + SVTN_37025 [proX] (relation type not given)
  Betaine/Choline/L-Proline is linked to the complex of SVTN_16890 [opuA] + SVTN_16880 [opuBD]/SVTN_16885 [opuBD] + SVTN_16875 [opuC] (relation type not given)
  Galactose oligosaccharide/Cyclomaltodextrin/Maltodextrin is linked to the complex of SVTN_20760 [msmX] + SVTN_10850 [ganQ] + SVTN_10855 [ganP] + SVTN_10860 [cycB] (relation type not given)
  L-Valine/L-Leucine/L-Isoleucine is linked to the complex of SVTN_02215 [livF]/SVTN_08375 [livF]/SVTN_09650 [livF] + SVTN_09645 [livG]/SVTN_33410 [livG] + SVTN_09640 [livM] + SVTN_09635 [livH] + SVTN_09630 [livK]/SVTN_21915 [livK]/SVTN_33400 [livK] (relation type not given)
  Melibiose/Raffinose/Isomaltotriose is linked to the complex of SVTN_20760 [msmX] + SVTN_36295 [msmG]/SVTN_36860 [msmG] + SVTN_36855 [msmF] + SVTN_36850 [msmE] (relation type not given)
  Mannitol/D-Sorbitol is linked to SVTN_20760 [msmX] (relation type not given)
  D-Methionine is linked to the complex of SVTN_07195 [metN]/SVTN_34365 [metN] + SVTN_07190 [metI]/SVTN_34360 [metI] + SVTN_07185 [metQ]/SVTN_34370 [metQ] (relation type not given)
  Urea is linked to the complex of SVTN_02220 [urtC] + SVTN_02230 [urtB] + SVTN_02225 [urtA] (relation type not given)
  Sucrose/Maltose/alpha,alpha-Trehalose is linked to the complex of SVTN_14580 [aglE] + SVTN_20760 [msmX] + SVTN_14590 [aglG] + SVTN_14585 [aglF] (relation type not given)
  Aldotetraouronic acid is linked to the complex of SVTN_00975 [lplC] + SVTN_00970 [lplB] + SVTN_00965 [lplA] (relation type not given)
  Oligopeptide is linked to the complex of SVTN_24750 [oppF] + SVTN_24745 [oppD]/SVTN_24770 [oppD] + SVTN_24740 [oppC]/SVTN_24765 [oppC] + SVTN_24735 [oppB]/SVTN_24760 [oppB] + SVTN_24730 [oppA]/SVTN_24755 [oppA] (relation type not given)
  N-Acetyl-D-glucosamine is linked to the complex of SVTN_29115 [ngcG] + SVTN_29110 [ngcF] + SVTN_29105 [ngcE] (relation type not given)
  Glutathione is linked to the complex of SVTN_32470 [gsiD] + SVTN_32475 [gsiC] + SVTN_32460 [gsiB] (relation type not given)
  Cellobiose is linked to the complex of SVTN_20760 [msmX] + SVTN_32805 [cebG]/SVTN_35260 [cebG] + SVTN_32810 [cebF]/SVTN_35265 [cebF] + SVTN_32815 [cebE]/SVTN_35270 [cebE] (relation type not given)
  alpha-1,5-L-Arabinobiose/alpha-1,5-L-Arabinotriose/alpha-1,5-L-Arabinotetraose is linked to SVTN_20760 [msmX] (relation type not given)
  Chitobiose is linked to the complex of SVTN_25350 [dasC] + SVTN_25345 [dasB] + SVTN_25340 [dasA]/SVTN_34030 [dasA] + SVTN_20760 [msmX] (relation type not given)
  Phospholipid is linked to the complex of SVTN_38630 [mlaF] + SVTN_38635 [mlaE]/SVTN_38640 [mlaE] + SVTN_38645 [mlaD] group (SVTN_38645 [mlaD], SVTN_38650 [mlaD], SVTN_38655 [mlaD], SVTN_38660 [mlaD], SVTN_38665 [mlaD], SVTN_38670 [mlaD]) (relation type not given)
  Coelichelin/Fe-enterobactin is linked to the complex of SVTN_16440 [desE]/SVTN_11225 [fagD]/SVTN_35315 [fagD] + SVTN_21475 [fepD]/SVTN_35310 [fepD] + SVTN_08570 [fepC]/SVTN_21465 [fepC] + SVTN_21470 [fepG]/SVTN_35305 [fepG] (relation type not given)
  D-Glucose/D-Mannose is linked to SVTN_20760 [msmX] (relation type not given)
  Adenosine/Inosine/Uridine is linked to the complex of SVTN_23670 [bmpA] + SVTN_23685 [nupC] + SVTN_23675 [nupA] + SVTN_23680 [nupB] (relation type not given)
  Zinc cation is linked to the complex of SVTN_12410 [znuC]/SVTN_34270 [znuC] + SVTN_12415 [znuB]/SVTN_34265 [znuB] + SVTN_12405 [znuA]/SVTN_34260 [znuA] (relation type not given)
  L-Arabinose is linked to the complex of SVTN_36335 [araG] + SVTN_36340 [araH] + SVTN_36330 [araF] (relation type not given)
  D-Xylose is linked to the complex of SVTN_29130 [xylG]/SVTN_35365 [xylG] + SVTN_29135 [xylH]/SVTN_35360 [xylH] + SVTN_29125 [xylF]/SVTN_35370 [xylF] (relation type not given)
  D-Galactofuranose is linked to the complex of SVTN_36770 [ytfQ] + SVTN_36775 [ytfR] + SVTN_36780 [ytfT]/SVTN_36785 [ytfT] (relation type not given)
  Cobalt ion is linked to the complex of SVTN_15730 [cbiQ] + SVTN_15735 [cbiM] + SVTN_15725 [cbiO] (relation type not given)
  Nickel is linked to the complex of SVTN_15730 [cbiQ] + SVTN_15735 [cbiM] + SVTN_15725 [cbiO] (relation type not given)
  Biotin is linked to SVTN_13015 [bioY] (relation type not given)
  Biotin is linked to the complex of SVTN_11555 [ecfT] + SVTN_13015 [bioY] (relation type not given)

[Genes]
  SVTN_03225: glycine/betaine ABC transporter substrate-binding protein [K15551]
  SVTN_03220: ABC transporter permease [K15552]
  SVTN_03230: ABC transporter [K10831; EC 7.6.2.7]
  SVTN_05390: ABC transporter substrate-binding protein [K15553]
  SVTN_29565: sulfate ABC transporter substrate-binding protein [K15553]
  SVTN_31315: ABC transporter substrate-binding protein [K15553]
  SVTN_31330: sulfonate ABC transporter substrate-binding protein [K15553]
  SVTN_35105: ABC transporter substrate-binding protein [K15553]
  SVTN_05380: ABC transporter permease [K15554]
  SVTN_29555: sulfate ABC transporter permease [K15554]
  SVTN_31320: ABC transporter permease [K15554]
  SVTN_05385: sulfonate ABC transporter ATP-binding protein [K15555; EC 7.6.2.14]
  SVTN_29560: sulfate ABC transporter ATP-binding protein [K15555; EC 7.6.2.14]
  SVTN_35095: ABC transporter ATP-binding protein [K15555; EC 7.6.2.14]
  SVTN_34450: ABC transporter substrate-binding protein [K02020]
  SVTN_05160: ABC transporter ATPase [K02017; EC 7.3.2.5]
  SVTN_27290: ABC transporter substrate-binding protein [K02064]
  SVTN_27295: iron ABC transporter permease [K02063]
  SVTN_27300: iron ABC transporter ATP-binding protein [K02062; EC 7.6.2.15]
  SVTN_27340: polyamine ABC transporter substrate-binding protein [K11069]
  SVTN_27400: ABC transporter substrate-binding protein [K11069]
  SVTN_36650: ABC transporter substrate-binding protein [K11069]
  SVTN_27415: ABC transporter permease [K11070]
  SVTN_36640: ABC transporter permease [K11070]
  SVTN_27410: ABC transporter permease [K11071]
  SVTN_36645: ABC transporter permease [K11071]
  SVTN_27405: spermidine/putrescine ABC transporter ATP-binding protein [K11072; EC 7.6.2.11]
  SVTN_14005: 2-aminoethylphosphonate ABC transporter substrate-binding protein [K11081]
  SVTN_14010: ABC transporter permease [K11082]
  SVTN_14015: phosphonate ABC transporter permease [K11083]
  SVTN_14020: phosphonate ABC transporter ATP-binding protein [K11084]
  SVTN_07535: glycine/betaine ABC transporter permease [K02001]
  SVTN_37025: glycine/betaine ABC transporter substrate-binding protein [K02002]
  SVTN_37020: ABC transporter permease [K02001]
  SVTN_07540: glycine/betaine ABC transporter ATP-binding protein [K02000; EC 7.6.2.9]
  SVTN_37015: glycine/betaine ABC transporter ATP-binding protein [K02000; EC 7.6.2.9]
  SVTN_16875: amino acid ABC transporter substrate-binding protein [K05845]
  SVTN_16880: ABC transporter permease [K05846]
  SVTN_16885: ABC transporter permease [K05846]
  SVTN_16890: glycine/betaine ABC transporter [K05847; EC 7.6.2.9]
  SVTN_20760: sugar ABC transporter ATP-binding protein [K10112; EC 7.5.2.-]
  SVTN_10860: sugar ABC transporter substrate-binding protein [K15770]
  SVTN_10855: ABC transporter permease [K15771]
  SVTN_10850: ABC transporter permease [K15772]
  SVTN_36850: ABC transporter substrate-binding protein [K10117]
  SVTN_36855: sugar ABC transporter permease [K10118]
  SVTN_36295: ABC transporter permease [K10119]
  SVTN_36860: thiamine ABC transporter ATP-binding protein [K10119]
  SVTN_14580: sugar ABC transporter substrate-binding protein [K10232]
  SVTN_14585: ABC transporter permease [K10233]
  SVTN_14590: sugar ABC transporter permease [K10234]
  SVTN_00965: hypothetical protein [K17318]
  SVTN_00970: sugar ABC transporter ATPase [K17319]
  SVTN_00975: ABC transporter permease [K17320]
  SVTN_29105: ABC transporter substrate-binding protein [K10200]
  SVTN_29110: ABC transporter permease [K10201]
  SVTN_29115: sugar ABC transporter permease [K10202]
  SVTN_32815: sugar-binding protein [K10240]
  SVTN_35270: sugar-binding protein [K10240]
  SVTN_32810: ABC transporter permease [K10241]
  SVTN_35265: ABC transporter permease [K10241]
  SVTN_32805: sugar ABC transporter permease [K10242]
  SVTN_35260: sugar ABC transporter permease [K10242]
  SVTN_25340: sugar transporter [K17329]
  SVTN_34030: sugar transporter [K17329]
  SVTN_25345: sugar ABC transporter permease [K17330]
  SVTN_25350: sugar ABC transporter permease [K17331]
  SVTN_36805: sugar ABC transporter substrate-binding protein [K10546]
  SVTN_36795: sugar ABC transporter permease [K10547]
  SVTN_36800: ABC transporter ATP-binding protein [K10548; EC 7.5.2.-]
  SVTN_38645: ABC transporter substrate-binding protein [K02067]
  SVTN_38650: ABC transporter substrate-binding protein [K02067]
  SVTN_38655: ABC transporter substrate-binding protein [K02067]
  SVTN_38660: ABC transporter substrate-binding protein [K02067]
  SVTN_38665: MCE-family lipoprotein LprK (MCE-family lipoprotein Mce1e) [K02067]
  SVTN_38670: ABC transporter substrate-binding protein [K02067]
  SVTN_38635: ABC transporter permease [K02066]
  SVTN_38640: ABC transporter permease [K02066]
  SVTN_38630: ABC transporter ATP-binding protein [K02065]
  SVTN_23670: ABC transporter substrate-binding protein [K07335]
  SVTN_23680: sugar ABC transporter permease [K23535]
  SVTN_23685: ABC transporter permease [K23536]
  SVTN_23675: heme ABC transporter ATP-binding protein [K23537]
  SVTN_36330: sugar ABC transporter substrate-binding protein [K10537]
  SVTN_36340: sugar ABC transporter permease [K10538]
  SVTN_36335: ABC transporter [K10539; EC 7.5.2.12]
  SVTN_36770: LacI family transcriptional regulator [K23508]
  SVTN_36780: sugar ABC transporter permease [K23509]
  SVTN_36785: ABC transporter permease [K23509]
  SVTN_36775: sugar ABC transporter ATP-binding protein [K10820; EC 7.5.2.9]
  SVTN_29125: ABC transporter substrate-binding protein [K10543]
  SVTN_35370: ABC transporter substrate-binding protein [K10543]
  SVTN_29135: ABC transporter permease [K10544]
  SVTN_35360: ABC transporter permease [K10544]
  SVTN_29130: sugar ABC transporter ATP-binding protein [K10545; EC 7.5.2.10]
  SVTN_35365: sugar ABC transporter ATP-binding protein [K10545; EC 7.5.2.10]
  SVTN_17565: phosphate ABC transporter substrate-binding protein [K02040]
  SVTN_20385: phosphate-binding protein [K02040]
  SVTN_20380: phosphate ABC transporter permease [K02037]
  SVTN_20375: phosphate ABC transporter permease [K02038]
  pstB (SVTN_20370): phosphate ABC transporter ATP-binding protein [K02036; EC 7.3.2.1]
  SVTN_27855: glutamate-binding protein [K10005]
  SVTN_34810: glutamate-binding protein [K10005]
  SVTN_27850: glutamate ABC transporter permease [K10006]
  SVTN_34815: glutamate ABC transporter permease [K10006]
  SVTN_27845: amino acid ABC transporter permease [K10007]
  SVTN_34820: amino acid ABC transporter permease [K10007]
  SVTN_27860: glutamate ABC transporter ATP-binding protein [K10008; EC 7.4.2.1]
  SVTN_34805: glutamate ABC transporter ATP-binding protein [K10008; EC 7.4.2.1]
  SVTN_09630: branched-chain amino acid ABC transporter substrate-binding protein [K01999]
  SVTN_21915: lipoprotein [K01999]
  SVTN_33400: hypothetical protein [K01999]
  SVTN_09635: ABC transporter permease [K01997]
  SVTN_09640: branched-chain amino acid ABC transporter permease [K01998]
  SVTN_09645: branched-chain amino acid ABC transporter ATP-binding protein [K01995]
  SVTN_33410: ABC transporter [K01995]
  SVTN_02215: hypothetical protein [K01996]
  SVTN_08375: ABC transporter [K01996]
  SVTN_09650: amino acid ABC transporter ATPase [K01996]
  SVTN_07185: metal ABC transporter substrate-binding protein [K02073]
  SVTN_34370: methionine ABC transporter substrate-binding protein [K02073]
  SVTN_07190: ABC transporter permease [K02072]
  SVTN_34360: methionine ABC transporter ATP-binding protein [K02072]
  SVTN_07195: methionine ABC transporter ATP-binding protein [K02071]
  SVTN_34365: methionine ABC transporter ATP-binding protein [K02071]
  SVTN_02225: hypothetical protein [K11959]
  SVTN_02230: hypothetical protein [K11960]
  SVTN_02220: hypothetical protein [K11961]
  SVTN_24730: peptide ABC transporter substrate-binding protein [K15580]
  SVTN_24755: peptide ABC transporter substrate-binding protein [K15580]
  SVTN_24735: ABC transporter permease [K15581]
  SVTN_24760: ABC transporter permease [K15581]
  SVTN_24740: peptide ABC transporter permease [K15582]
  SVTN_24765: peptide ABC transporter permease [K15582]
  SVTN_24745: methionine ABC transporter ATP-binding protein [K15583]
  SVTN_24770: methionine ABC transporter ATP-binding protein [K15583]
  SVTN_24750: peptide ABC transporter ATP-binding protein [K10823]
  SVTN_32460: ABC transporter substrate-binding protein [K13889]
  SVTN_32475: ABC transporter permease [K13890]
  SVTN_32470: peptide ABC transporter permease [K13891]
  SVTN_16440: ABC transporter substrate-binding protein [K25287]
  SVTN_11225: ABC transporter substrate-binding protein [K25286]
  SVTN_35315: iron ABC transporter substrate-binding protein [K25286]
  SVTN_21475: iron ABC transporter permease [K23186]
  SVTN_35310: iron ABC transporter permease [K23186]
  SVTN_21470: iron ABC transporter [K23187]
  SVTN_35305: ferrichrome ABC transporter permease [K23187]
  SVTN_08570: ABC transporter [K23188; EC 7.2.2.17, 7.2.2.-]
  SVTN_21465: ABC transporter [K23188; EC 7.2.2.17, 7.2.2.-]
  SVTN_12405: ABC transporter substrate-binding protein [K09815]
  SVTN_34260: ABC transporter substrate-binding protein [K09815]
  SVTN_12415: ABC transporter [K09816]
  SVTN_34265: ABC transporter [K09816]
  SVTN_12410: ABC transporter [K09817; EC 7.2.2.20]
  SVTN_34270: ABC transporter [K09817; EC 7.2.2.20]
  SVTN_15735: cobalt ABC transporter permease [K02007]
  SVTN_15730: cobalt ABC transporter permease [K02008]
  SVTN_15725: cobalt ABC transporter ATP-binding protein [K02006]
  SVTN_13015: biotin biosynthesis protein BioY [K03523]
  SVTN_11555: cobalt ABC transporter permease [K16785]
  SVTN_14600: ABC transporter [K09692]
  SVTN_31600: ABC transporter [K09692]
  SVTN_14605: teichoic acid ABC transporter ATP-binding protein [K09693; EC 7.5.2.4]
  SVTN_31605: teichoic acid ABC transporter ATP-binding protein [K09693; EC 7.5.2.4]
  SVTN_30410: ABC transporter substrate-binding protein [K09813]
  SVTN_30415: ABC transporter ATP-binding protein [K09814; EC 7.6.2.-]
  SVTN_11015: ABC transporter [K18233]
  SVTN_11010: ABC transporter [K18232]
  SVTN_14540: cell division protein FtsX [K09811]
  SVTN_14545: ABC transporter [K09812]
  SVTN_12190: multidrug ABC transporter ATPase [K18887]
  SVTN_12270: multidrug ABC transporter ATPase [K18887]
  SVTN_12195: multidrug ABC transporter ATP-binding protein [K18888]
  SVTN_12265: ABC transporter ATP-binding protein [K18888]
  SVTN_19240: ABC transporter [K16014]
